Carbohydrate metabolism > plastidial glycolysis > phosphoglycerate mutase
Oryza sativa ssp. indica, MapMan bin assignment (PLAZA 5.0)

Identifier: 3.12.6
Parent bin: Carbohydrate metabolism > plastidial glycolysis

Genes assigned to this bin (2):
- OsR498G0611883600.01
- OsR498G0204787900.01
